Glycerophospholipid metabolism in Bradyrhizobium japonicum USDA 110 (part 2 of 2)
Subsystem of AGORA2 Bradyrhizobium japonicum USDA 110, a genome-scale metabolic model of Bradyrhizobium japonicum USDA 110, version 2.01. It holds 163 reactions and 21 genes.

reaction | equation | compartment | EC | gene rule | PMID
PGPPI16: isohexadecanoyl-Phosphatidylglycerophosphate phosphohydrolase | H2O + Phosphatidylglycerophosphate (14-methylpentadecanoyl, iso-C16) -> Phosphatidylglycerol (14-methylpentadecanoyl, iso-C16) + phosphate | cytosol | 3.1.3.27 | AAV28_RS18815 | -
PSSAI17: isoheptadecanoyl-CDPdiacylglycerol-serine O-phosphatidyltransferase | CDP-1,2-diisoheptadecanoylglycerol (15-methyl-hexadecanoyl, iso-C17) + L-serine -> CMP + H+ + Phosphatidylserine (15-methyl-hexadecanoyl, iso-C17) | cytosol | 2.7.8.8 | AAV28_RS15455 | -
PSDI17: isoheptadecanoyl-phosphatidylserine decarboxylase | H+ + Phosphatidylserine (15-methyl-hexadecanoyl, iso-C17) -> CO2 + Phosphatidylethanolamine (15-methyl-hexadecanoyl, iso-C17) | cytosol | 4.1.1.65 | AAV28_RS15450 | -
CHCOAL: 6-carboxyhexanoate-CoA ligase | ATP + CoA + Pimelate -> AMP + Pimeloyl-CoA + Diphosphate | cytosol | 6.2.1.14 | - | -
DAGK120: diacylglycerol kinase (n-C12:0) | 1,2-Diacyl-sn-glycerol (didodecanoyl, n-C12:0) + ATP -> ADP + H+ + 1,2-didodecanoyl-sn-glycerol 3-phosphate | cytosol | 2.7.1.107 | AAV28_RS15370 | -
DASYN120: CDP-diacylglycerol synthetase (n-C12:0) | CTP + H+ + 1,2-didodecanoyl-sn-glycerol 3-phosphate -> CDP-1,2-didodecanoylglycerol + Diphosphate | cytosol | 2.7.7.41 | AAV28_RS21020 | -
PSSA120: Phosphatidylserine syntase (n-C12:0) | CDP-1,2-didodecanoylglycerol + L-serine -> CMP + H+ + phosphatidylserine (didodecanoyl, n-C12:0) | cytosol | 2.7.8.8 | AAV28_RS15455 | -
PSD120: Phosphatidylserine decarboxylase (n-C12:0) | H+ + phosphatidylserine (didodecanoyl, n-C12:0) -> CO2 + phosphatidylethanolamine (didodecanoyl, n-C12:0) | cytosol | 4.1.1.65 | AAV28_RS15450 | -
DAGK140: diacylglycerol kinase (n-C14:0) | 1,2-Diacyl-sn-glycerol (ditetradecanoyl, n-C14:0) + ATP -> ADP + H+ + 1,2-ditetradecanoyl-sn-glycerol 3-phosphate | cytosol | 2.7.1.107 | AAV28_RS15370 | -
DASYN140: CDP-diacylglycerol synthetase (n-C14:0) | CTP + H+ + 1,2-ditetradecanoyl-sn-glycerol 3-phosphate -> CDP-1,2-ditetradecanoylglycerol + Diphosphate | cytosol | 2.7.7.41 | AAV28_RS21020 | -
PSSA140: Phosphatidylserine syntase (n-C14:0) | CDP-1,2-ditetradecanoylglycerol + L-serine -> CMP + H+ + phosphatidylserine (ditetradecanoyl, n-C14:0) | cytosol | 2.7.8.8 | AAV28_RS15455 | -
PSD140: Phosphatidylserine decarboxylase (n-C14:0) | H+ + phosphatidylserine (ditetradecanoyl, n-C14:0) -> CO2 + phosphatidylethanolamine (ditetradecanoyl, n-C14:0) | cytosol | 4.1.1.65 | AAV28_RS15450 | -
DAGK141: diacylglycerol kinase (n-C14:1) | 1,2-Diacyl-sn-glycerol (ditetradec-7-enoyl, n-C14:1) + ATP -> ADP + H+ + 1,2-ditetradec-7-enoyl-sn-glycerol 3-phosphate | cytosol | 2.7.1.107 | AAV28_RS15370 | -
DASYN141: CDP-diacylglycerol synthetase (n-C14:1) | CTP + H+ + 1,2-ditetradec-7-enoyl-sn-glycerol 3-phosphate -> CDP-1,2-ditetradec-7-enoylglycerol + Diphosphate | cytosol | 2.7.7.41 | AAV28_RS21020 | -
PSSA141: Phosphatidylserine syntase (n-C14:1) | CDP-1,2-ditetradec-7-enoylglycerol + L-serine -> CMP + H+ + phosphatidylserine (ditetradec-7-enoyl, n-C14:1) | cytosol | 2.7.8.8 | AAV28_RS15455 | -
PSD141: Phosphatidylserine decarboxylase (n-C14:1) | H+ + phosphatidylserine (ditetradec-7-enoyl, n-C14:1) -> CO2 + phosphatidylethanolamine (ditetradec-7-enoyl, n-C14:1) | cytosol | 4.1.1.65 | AAV28_RS15450 | -
DAGK160: diacylglycerol kinase (n-C16:0) | 1,2-Diacyl-sn-glycerol (dihexadecanoyl, n-C16:0) + ATP -> ADP + H+ + 1,2-dihexadecanoyl-sn-glycerol 3-phosphate | cytosol | 2.7.1.107 | AAV28_RS15370 | -
DASYN160: CDP-diacylglycerol synthetase (n-C16:0) | CTP + H+ + 1,2-dihexadecanoyl-sn-glycerol 3-phosphate -> CDP-1,2-dihexadecanoylglycerol + Diphosphate | cytosol | 2.7.7.41 | AAV28_RS21020 | -
PSSA160: Phosphatidylserine syntase (n-C16:0) | CDP-1,2-dihexadecanoylglycerol + L-serine -> CMP + H+ + phosphatidylserine (dihexadecanoyl, n-C16:0) | cytosol | 2.7.8.8 | AAV28_RS15455 | -
PSD160: Phosphatidylserine decarboxylase (n-C16:0) | H+ + phosphatidylserine (dihexadecanoyl, n-C16:0) -> CO2 + phosphatidylethanolamine (dihexadecanoyl, n-C16:0) | cytosol | 4.1.1.65 | AAV28_RS15450 | -
DAGK161: diacylglycerol kinase (n-C16:1) | 1,2-Diacyl-sn-glycerol (dihexadec-9-enoyl, n-C16:1) + ATP -> ADP + H+ + 1,2-dihexadec-9-enoyl-sn-glycerol 3-phosphate | cytosol | 2.7.1.107 | AAV28_RS15370 | -
DASYN161: CDP-diacylglycerol synthetase (n-C16:1) | CTP + H+ + 1,2-dihexadec-9-enoyl-sn-glycerol 3-phosphate -> CDP-1,2-dihexadec-9-enoylglycerol + Diphosphate | cytosol | 2.7.7.41 | AAV28_RS21020 | -
PSSA161: Phosphatidylserine syntase (n-C16:1) | CDP-1,2-dihexadec-9-enoylglycerol + L-serine -> CMP + H+ + phosphatidylserine (dihexadec-9-enoyl, n-C16:1) | cytosol | 2.7.8.8 | AAV28_RS15455 | -
PSD161: Phosphatidylserine decarboxylase (n-C16:1) | H+ + phosphatidylserine (dihexadec-9-enoyl, n-C16:1) -> CO2 + phosphatidylethanolamine (dihexadec-9enoyl, n-C16:1) | cytosol | 4.1.1.65 | AAV28_RS15450 | -
DAGK180: diacylglycerol kinase (n-C18:0) | 1,2-Diacyl-sn-glycerol (dioctadecanoyl, n-C18:0) + ATP -> ADP + H+ + 1,2-dioctadecanoyl-sn-glycerol 3-phosphate | cytosol | 2.7.1.107 | AAV28_RS15370 | -
DAGK181: diacylglycerol kinase (n-C18:1) | 1,2-Diacyl-sn-glycerol (dioctadec-11-enoyl, n-C18:1) + ATP -> ADP + H+ + 1,2-dioctadec-11-enoyl-sn-glycerol 3-phosphate | cytosol | 2.7.1.107 | AAV28_RS15370 | -
DASYN181: CDP-diacylglycerol synthetase (n-C18:1) | CTP + H+ + 1,2-dioctadec-11-enoyl-sn-glycerol 3-phosphate -> CDP-1,2-dioctadec-11-enoylglycerol + Diphosphate | cytosol | 2.7.7.41 | AAV28_RS21020 | -
PSSA181: Phosphatidylserine syntase (n-C18:1) | CDP-1,2-dioctadec-11-enoylglycerol + L-serine -> CMP + H+ + phosphatidylserine (dioctadec-11-enoyl, n-C18:1) | cytosol | 2.7.8.8 | AAV28_RS15455 | -
PSD181: Phosphatidylserine decarboxylase (n-C18:1) | H+ + phosphatidylserine (dioctadec-11-enoyl, n-C18:1) -> CO2 + phosphatidylethanolamine (dioctadec-11-enoyl, n-C18:1) | cytosol | 4.1.1.65 | AAV28_RS15450 | -
GPDDA1: Glycerophosphodiester Phosphodiesterase (Glycerophosphocholine) | sn-Glycero-3-phosphocholine + H2O -> Choline + Glycerol 3-phosphate + H+ | cytosol | 3.1.4.2, 3.1.4.46 | AAV28_RS17435 or AAV28_RS29885 or AAV28_RS22445 | -
IAHDGK: anteisoheptadecanoyl-Diacylglycerol kinase | 1,2-Dianteisoheptadecanoyl-sn-glycerol + ATP -> ADP + H+ + 1,2-dianteisoheptadecanoyl-sn-glycerol 3-phosphate (14-methyl-hexadecanoyl, anteiso-C17) | cytosol | 2.7.1.107 | AAV28_RS15370 | -
IAPDGK: anteisopentadecanoyl-Diacylglycerol kinase | 1,2-Dianteisopentadecanoyl-sn-glycerol + ATP -> ADP + H+ + 1,2-dianteisopentadecanoyl-sn-glycerol 3-phosphate (12-methyl-tetradecanoyl, anteiso-C15) | cytosol | 2.7.1.107 | AAV28_RS15370 | -
DASYNAI15: anteisopentadecanoyl-phosphatidate cytidylyltransferase | CTP + H+ + 1,2-dianteisopentadecanoyl-sn-glycerol 3-phosphate (12-methyl-tetradecanoyl, anteiso-C15) -> CDP-1,2-dianteisopentadecanoylglycerol (12-methyl-tetradecanoyl, anteiso-C15) + Diphosphate | cytosol | 2.7.7.41 | AAV28_RS21020 | -
PSSAAI15: anteisopentadecanoyl-CDPdiacylglycerol-serine O-phosphatidyltransferase | CDP-1,2-dianteisopentadecanoylglycerol (12-methyl-tetradecanoyl, anteiso-C15) + L-serine -> CMP + H+ + Phosphatidylserine (12-methyl-tetradecanoyl, anteiso-C15) | cytosol | 2.7.8.8 | AAV28_RS15455 | -
PSDAI15: anteisopentadecanoyl-phosphatidylserine decarboxylase | H+ + Phosphatidylserine (12-methyl-tetradecanoyl, anteiso-C15) -> CO2 + Phosphatidylethanolamine (12-methyl-tetradecanoyl, anteiso-C15) | cytosol | 4.1.1.65 | AAV28_RS15450 | -
IHDGK: isoheptadecanoyl-Diacylglycerol kinase | 1,2-Diisoheptadecanoyl-sn-glycerol + ATP -> ADP + H+ + 1,2-diisoheptadecanoyl-sn-glycerol 3-phosphate (15-methyl-hexadecanoyl, iso-C17) | cytosol | 2.7.1.107 | AAV28_RS15370 | -
IHXDGK: isohexadecanoyl-Diacylglycerol kinase | 1,2-Diisohexadecanoyl-sn-glycerol + ATP -> ADP + H+ + 1,2-diisohexadecanoyl-sn-glycerol 3-phosphate (14-methyl-pentadecanoyl, iso-C16) | cytosol | 2.7.1.107 | AAV28_RS15370 | -
DASYNI16: isohexadecanoyl-phosphatidate cytidylyltransferase | CTP + H+ + 1,2-diisohexadecanoyl-sn-glycerol 3-phosphate (14-methyl-pentadecanoyl, iso-C16) -> CDP-1,2-diisohexadecanoylglycerol (14-methyl-pentadecanoyl, iso-C16) + Diphosphate | cytosol | 2.7.7.41 | AAV28_RS21020 | -
PSSAI16: isohexadecanoyl-CDPdiacylglycerol-serine O-phosphatidyltransferase | CDP-1,2-diisohexadecanoylglycerol (14-methyl-pentadecanoyl, iso-C16) + L-serine -> CMP + H+ + Phosphatidylserine (14-methyl-pentadecanoyl, iso-C16) | cytosol | 2.7.8.8 | AAV28_RS15455 | -
PSDI16: isohexadecanoyl-phosphatidylserine decarboxylase | H+ + Phosphatidylserine (14-methyl-pentadecanoyl, iso-C16) -> CO2 + Phosphatidylethanolamine (14-methyl-pentadecanoyl, iso-C16) | cytosol | 4.1.1.65 | AAV28_RS15450 | -
IPDGK: isopentadecanoyl-Diacylglycerol kinase | 1,2-Diisopentadecanoyl-sn-glycerol + ATP -> ADP + H+ + 1,2-diisopentadecanoyl-sn-glycerol 3-phosphate (13-methyl-tetradecanoyl, iso-C15) | cytosol | 2.7.1.107 | AAV28_RS15370 | -
DASYNI15: isopentadecanoyl-phosphatidate cytidylyltransferase | CTP + H+ + 1,2-diisopentadecanoyl-sn-glycerol 3-phosphate (13-methyl-tetradecanoyl, iso-C15) -> CDP-1,2-diisopentadecanoylglycerol (13-methyl-tetradecanoyl, iso-C15) + Diphosphate | cytosol | 2.7.7.41 | AAV28_RS21020 | -
PSSAI15: isopentadecanoyl-CDPdiacylglycerol-serine O-phosphatidyltransferase | CDP-1,2-diisopentadecanoylglycerol (13-methyl-tetradecanoyl, iso-C15) + L-serine -> CMP + H+ + Phosphatidylserine (13-methyl-tetradecanoyl, iso-C15) | cytosol | 2.7.8.8 | AAV28_RS15455 | -
PSDI15: isopentadecanoyl-phosphatidylserine decarboxylase | H+ + Phosphatidylserine (13-methyl-tetradecanoyl, iso-C15) -> CO2 + Phosphatidylethanolamine (13-methyl-tetradecanoyl, iso-C15) | cytosol | 4.1.1.65 | AAV28_RS15450 | -
ITDGK: isotetradecanoyl-Diacylglycerol kinase | 1,2-Diisotetradecanoyl-sn-glycerol + ATP -> ADP + H+ + 1,2-diisotetradecanoyl-sn-glycerol 3-phosphate (12-methyl-tridecanoyl, iso-C14) | cytosol | 2.7.1.107 | AAV28_RS15370 | -
DASYNI14: isotetradecanoyl-phosphatidate cytidylyltransferase | CTP + H+ + 1,2-diisotetradecanoyl-sn-glycerol 3-phosphate (12-methyl-tridecanoyl, iso-C14) -> CDP-1,2-diisotetradecanoylglycerol (12-methyl-tridecanoyl, iso-C14) + Diphosphate | cytosol | 2.7.7.41 | AAV28_RS21020 | -
PSSAI14: isotetradecanoyl-CDPdiacylglycerol-serine O-phosphatidyltransferase | CDP-1,2-diisotetradecanoylglycerol (12-methyl-tridecanoyl, iso-C14) + L-serine -> CMP + H+ + Phosphatidylserine (12-methyl-tridecanoyl, iso-C14) | cytosol | 2.7.8.8 | AAV28_RS15455 | -
PSDI14: isotetradecanoyl-phosphatidylserine decarboxylase | H+ + Phosphatidylserine (12-methyl-tridecanoyl, iso-C14) -> CO2 + Phosphatidylethanolamine (12-methyl-tridecanoyl, iso-C14) | cytosol | 4.1.1.65 | AAV28_RS15450 | -
LPLIPAL1E120: Lysophospholipase L1 (2-acylglycerophosphoethanolamine, n-C12:0) | 1-Acyl-sn-glycero-3-phosphoethanolamine (n-C12:0) + H2O -> laurate + sn-Glycero-3-phosphoethanolamine + H+ | cytosol | 3.1.1.5 | AAV28_RS34580 | -
GPDDA2: Glycerophosphodiester phosphodiesterase (Glycerophosphoethanolamine) | sn-Glycero-3-phosphoethanolamine + H2O -> Ethanolamine + Glycerol 3-phosphate + H+ | cytosol | 3.1.4.46 | AAV28_RS17435 or AAV28_RS29885 or AAV28_RS22445 | -
LPLIPAL1E140: Lysophospholipase L1 (2-acylglycerophosphoethanolamine, n-C14:0) | 1-Acyl-sn-glycero-3-phosphoethanolamine (n-C14:0) + H2O -> sn-Glycero-3-phosphoethanolamine + H+ + tetradecanoate (n-C14:0) | cytosol | 3.1.1.5 | AAV28_RS34580 | -
LPLIPAL1E141: Lysophospholipase L1 (2-acylglycerophosphoethanolamine, n-C14:1) | 1-Acyl-sn-glycero-3-phosphoethanolamine (n-C14:1) + H2O -> sn-Glycero-3-phosphoethanolamine + H+ + tetradecenoate (n-C14:1) | cytosol | 3.1.1.5 | AAV28_RS34580 | -
LPLIPAL1E160: Lysophospholipase L1 (2-acylglycerophosphoethanolamine, n-C16:0) | 1-Acyl-sn-glycero-3-phosphoethanolamine (n-C16:0) + H2O -> sn-Glycero-3-phosphoethanolamine + H+ + Hexadecanoate (n-C16:0) | cytosol | 3.1.1.5 | AAV28_RS34580 | -
LPLIPAL1E161: Lysophospholipase L1 (2-acylglycerophosphoethanolamine, n-C16:1) | 1-Acyl-sn-glycero-3-phosphoethanolamine (n-C16:1) + H2O -> sn-Glycero-3-phosphoethanolamine + H+ + Hexadecenoate (n-C16:1) | cytosol | 3.1.1.5 | AAV28_RS34580 | -
LPLIPAL1E180: Lysophospholipase L1 (2-acylglycerophosphoethanolamine, n-C18:0) | 1-Acyl-sn-glycero-3-phosphoethanolamine (n-C18:0) + H2O -> sn-Glycero-3-phosphoethanolamine + H+ + octadecanoate (n-C18:0) | cytosol | 3.1.1.5 | AAV28_RS34580 | -
LPLIPAL1E181: Lysophospholipase L1 (2-acylglycerophosphoethanolamine, n-C18:1) | 1-Acyl-sn-glycero-3-phosphoethanolamine (n-C18:1) + H2O -> sn-Glycero-3-phosphoethanolamine + H+ + octadecenoate (n-C18:1) | cytosol | 3.1.1.5 | AAV28_RS34580 | -
LPLIPAL1G120: Lysophospholipase L1 (2-acylglycerophosphoglycerol, n-C12:0) | 1-Acyl-sn-glycero-3-phosphoglycerol (n-C12:0) + H2O -> laurate + Glycerophosphoglycerol + H+ | cytosol | 3.1.1.5 | AAV28_RS34580 | -
GPDDA4: Glycerophosphodiester phosphodiesterase (Glycerophosphoglycerol) | Glycerophosphoglycerol + H2O -> Glycerol 3-phosphate + Glycerol + H+ | cytosol | 3.1.4.46 | AAV28_RS22445 or AAV28_RS29885 or AAV28_RS17435 | -
LPLIPAL1G140: Lysophospholipase L1 (2-acylglycerophosphoglycerol, n-C14:0) | 1-Acyl-sn-glycero-3-phosphoglycerol (n-C14:0) + H2O -> Glycerophosphoglycerol + H+ + tetradecanoate (n-C14:0) | cytosol | 3.1.1.5 | AAV28_RS34580 | -
LPLIPAL1G141: Lysophospholipase L1 (2-acylglycerophosphoglycerol, n-C14:1) | 1-Acyl-sn-glycero-3-phosphoglycerol (n-C14:1) + H2O -> Glycerophosphoglycerol + H+ + tetradecenoate (n-C14:1) | cytosol | 3.1.1.5 | AAV28_RS34580 | -
LPLIPAL1G160: Lysophospholipase L1 (2-acylglycerophosphoglycerol, n-C16:0) | 1-Acyl-sn-glycero-3-phosphoglycerol (n-C16:0) + H2O -> Glycerophosphoglycerol + H+ + Hexadecanoate (n-C16:0) | cytosol | 3.1.1.5 | AAV28_RS34580 | -
LPLIPAL1G161: Lysophospholipase L1 (2-acylglycerophosphoglycerol, n-C16:1) | 1-Acyl-sn-glycero-3-phosphoglycerol (n-C16:1) + H2O -> Glycerophosphoglycerol + H+ + Hexadecenoate (n-C16:1) | cytosol | 3.1.1.5 | AAV28_RS34580 | -
LPLIPAL1G180: Lysophospholipase L1 (2-acylglycerophosphoglycerol, n-C18:0) | 1-Acyl-sn-glycero-3-phosphoglycerol (n-C18:0) + H2O -> Glycerophosphoglycerol + H+ + octadecanoate (n-C18:0) | cytosol | 3.1.1.5 | AAV28_RS34580 | -
LPLIPAL1G181: Lysophospholipase L1 (2-acylglycerophosphoglycerol, n-C18:1) | 1-Acyl-sn-glycero-3-phosphoglycerol (n-C18:1) + H2O -> Glycerophosphoglycerol + H+ + octadecenoate (n-C18:1) | cytosol | 3.1.1.5 | AAV28_RS34580 | -
LPLIPAL2A120: Lysophospholipase L2 (2-acylglycerophosphotidate, n-C12:0) | 2-dodecanoyl-sn-glycerol 3-phosphate + H2O -> laurate + Glycerol 3-phosphate + 2 H+ | cytosol | 3.1.1.5 | AAV28_RS34580 | -
LPLIPAL2A140: Lysophospholipase L2 (2-acylglycerophosphotidate, n-C14:0) | 2-tetradecanoyl-sn-glycerol 3-phosphate + H2O -> Glycerol 3-phosphate + 2 H+ + tetradecanoate (n-C14:0) | cytosol | 3.1.1.5 | AAV28_RS34580 | -
LPLIPAL2A141: Lysophospholipase L2 (2-acylglycerophosphotidate, n-C14:1) | 2-tetradec-7-enoyl-sn-glycerol 3-phosphate + H2O -> Glycerol 3-phosphate + 2 H+ + tetradecenoate (n-C14:1) | cytosol | 3.1.1.5 | AAV28_RS34580 | -
LPLIPAL2A160: Lysophospholipase L2 (2-acylglycerophosphotidate, n-C16:0) | 2-hexadecanoyl-sn-glycerol 3-phosphate + H2O -> Glycerol 3-phosphate + 2 H+ + Hexadecanoate (n-C16:0) | cytosol | 3.1.1.5 | AAV28_RS34580 | -
LPLIPAL2A161: Lysophospholipase L2 (2-acylglycerophosphotidate, n-C16:1) | 2-hexadec-9-enoyl-sn-glycerol 3-phosphate + H2O -> Glycerol 3-phosphate + 2 H+ + Hexadecenoate (n-C16:1) | cytosol | 3.1.1.5 | AAV28_RS34580 | -
LPLIPAL2A180: Lysophospholipase L2 (2-acylglycerophosphotidate, n-C18:0) | 2-octadecanoyl-sn-glycerol 3-phosphate + H2O -> Glycerol 3-phosphate + 2 H+ + octadecanoate (n-C18:0) | cytosol | 3.1.1.5 | AAV28_RS34580 | -
LPLIPAL2A181: Lysophospholipase L2 (2-acylglycerophosphotidate, n-C18:1) | 2-octadec-11-enoyl-sn-glycerol 3-phosphate + H2O -> Glycerol 3-phosphate + 2 H+ + octadecenoate (n-C18:1) | cytosol | 3.1.1.5 | AAV28_RS34580 | -
LPLIPAL2E120: Lysophospholipase L2 (2-acylglycerophosphoethanolamine, n-C12:0) | 2-Acyl-sn-glycero-3-phosphoethanolamine (n-C12:0) + H2O -> laurate + sn-Glycero-3-phosphoethanolamine + H+ | cytosol | 3.1.1.5 | AAV28_RS34580 | -
LPLIPAL2E140: Lysophospholipase L2 (2-acylglycerophosphoethanolamine, n-C14:0) | 2-Acyl-sn-glycero-3-phosphoethanolamine (n-C14:0) + H2O -> sn-Glycero-3-phosphoethanolamine + H+ + tetradecanoate (n-C14:0) | cytosol | 3.1.1.5 | AAV28_RS34580 | -
LPLIPAL2E141: Lysophospholipase L2 (2-acylglycerophosphoethanolamine, n-C14:1) | 2-Acyl-sn-glycero-3-phosphoethanolamine (n-C14:1) + H2O -> sn-Glycero-3-phosphoethanolamine + H+ + tetradecenoate (n-C14:1) | cytosol | 3.1.1.5 | AAV28_RS34580 | -
LPLIPAL2E160: Lysophospholipase L2 (2-acylglycerophosphoethanolamine, n-C16:0) | 2-Acyl-sn-glycero-3-phosphoethanolamine (n-C16:0) + H2O -> sn-Glycero-3-phosphoethanolamine + H+ + Hexadecanoate (n-C16:0) | cytosol | 3.1.1.5 | AAV28_RS34580 | -
LPLIPAL2E161: Lysophospholipase L2 (2-acylglycerophosphoethanolamine, n-C16:1) | 2-Acyl-sn-glycero-3-phosphoethanolamine (n-C16:1) + H2O -> sn-Glycero-3-phosphoethanolamine + H+ + Hexadecenoate (n-C16:1) | cytosol | 3.1.1.5 | AAV28_RS34580 | -
LPLIPAL2E180: Lysophospholipase L2 (2-acylglycerophosphoethanolamine, n-C18:0) | 2-Acyl-sn-glycero-3-phosphoethanolamine (n-C18:0) + H2O -> sn-Glycero-3-phosphoethanolamine + H+ + octadecanoate (n-C18:0) | cytosol | 3.1.1.5 | AAV28_RS34580 | -
LPLIPAL2E181: Lysophospholipase L2 (2-acylglycerophosphoethanolamine, n-C18:1) | 2-Acyl-sn-glycero-3-phosphoethanolamine (n-C18:1) + H2O -> sn-Glycero-3-phosphoethanolamine + H+ + octadecenoate (n-C18:1) | cytosol | 3.1.1.5 | AAV28_RS34580 | -
LPLIPAL2G120: Lysophospholipase L2 (2-acylglycerophosphoglycerol, n-C12:0) | 2-Acyl-sn-glycero-3-phosphoglycerol (n-C12:0) + H2O -> laurate + Glycerophosphoglycerol + H+ | cytosol | 3.1.1.5 | AAV28_RS34580 | -
LPLIPAL2G140: Lysophospholipase L2 (2-acylglycerophosphoglycerol, n-C14:0) | 2-Acyl-sn-glycero-3-phosphoglycerol (n-C14:0) + H2O -> Glycerophosphoglycerol + H+ + tetradecanoate (n-C14:0) | cytosol | 3.1.1.5 | AAV28_RS34580 | -
LPLIPAL2G141: Lysophospholipase L2 (2-acylglycerophosphoglycerol, n-C14:1) | 2-Acyl-sn-glycero-3-phosphoglycerol (n-C14:1) + H2O -> Glycerophosphoglycerol + H+ + tetradecenoate (n-C14:1) | cytosol | 3.1.1.5 | AAV28_RS34580 | -
LPLIPAL2G160: Lysophospholipase L2 (2-acylglycerophosphoglycerol, n-C16:0) | 2-Acyl-sn-glycero-3-phosphoglycerol (n-C16:0) + H2O -> Glycerophosphoglycerol + H+ + Hexadecanoate (n-C16:0) | cytosol | 3.1.1.5 | AAV28_RS34580 | -
LPLIPAL2G161: Lysophospholipase L2 (2-acylglycerophosphoglycerol, n-C16:1) | 2-Acyl-sn-glycero-3-phosphoglycerol (n-C16:1) + H2O -> Glycerophosphoglycerol + H+ + Hexadecenoate (n-C16:1) | cytosol | 3.1.1.5 | AAV28_RS34580 | -
LPLIPAL2G180: Lysophospholipase L2 (2-acylglycerophosphoglycerol, n-C18:0) | 2-Acyl-sn-glycero-3-phosphoglycerol (n-C18:0) + H2O -> Glycerophosphoglycerol + H+ + octadecanoate (n-C18:0) | cytosol | 3.1.1.5 | AAV28_RS34580 | -
LPLIPAL2G181: Lysophospholipase L2 (2-acylglycerophosphoglycerol, n-C18:1) | 2-Acyl-sn-glycero-3-phosphoglycerol (n-C18:1) + H2O -> Glycerophosphoglycerol + H+ + octadecenoate (n-C18:1) | cytosol | 3.1.1.5 | AAV28_RS34580 | -